A KEGG organism pathway
Organism: Sediminibacillus dalangtanensis (Prokaryotes > Bacteria > Bacilli > Sediminibacillus)
Genes are placed on KEGG's reference pathway by orthology. The organism may not use every step.

Reactions
  Malonyl-CoA + Acyl-carrier protein => Malonyl-[acyl-carrier protein]. Malonyl-CoA + Acyl-carrier protein <=> CoA + Malonyl-[acyl-carrier protein] (R01626, EC 2.3.1.39). Catalysed by [acyl-carrier-protein] S-malonyltransferase: fabD (ERJ70_08745).
  Apo-[acyl-carrier protein] => Acyl-carrier protein. CoA + Apo-[acyl-carrier protein] <=> Adenosine 3',5'-bisphosphate + Acyl-carrier protein (R01625, EC 2.7.8.7). Catalysed by holo-[acyl-carrier protein] synthase: acpS (ERJ70_01550).

Other genes on the map
  ERJ70_08755: acyl carrier protein [K02078]

Compounds on the reference map, across all species
Acetyl-CoA; D-Glucose; Malonyl-CoA; Acyl-carrier protein; alpha,alpha-Trehalose; Malonyl-[acyl-carrier protein]; Long-chain acyl-CoA; Apo-[acyl-carrier protein]; Long-chain acyl-[acyl-carrier protein]; Very-long-chain acyl-CoA; Glucose monomycolate; Very-long-chain alpha-carboxyacyl-CoA; Long-chain 3-oxoacyl-[acyl-carrier protein]; Long-chain (3R)-3-hydroxyacyl-[acyl-carrier protein]; Long-chain trans-2-enoyl-[acyl-carrier protein]; Very-long-chain acyl-[acyl-carrier protein]; Very-long-chain 3-oxoacyl-[acyl-carrier protein]; Very-long-chain (3R)-3-hydroxyacyl-[acyl-carrier protein]; Very-long-chain trans-2-enoyl-[acyl-carrier protein]; Ultra-long-chain mono-unsaturated acyl-[acyl-carrier protein]; Ultra-long-chain mono-unsaturated 3-oxo-fatty acyl-[acyl-carrier protein]; Ultra-long-chain mono-unsaturated (3R)-3-hydroxyacyl-[acyl-carrier protein]; Ultra-long-chain mono-unsaturated trans-2-enoyl-[acyl-carrier protein]; Ultra-long-chain di-unsaturated acyl-[acyl-carrier protein]; Ultra-long-chain di-unsaturated 3-oxo-fatty acyl-[acyl-carrier protein]; Ultra-long-chain di-unsaturated (3R)-3-hydroxyacyl-[acyl-carrier protein]; Ultra-long-chain di-unsaturated trans-2-enoyl-[acyl-carrier protein]; Meromycolic acid; Meromycoloyl-[acp Pks13]; Trehalose mycolic-beta-ketoester; Trehalose monomycolate; Trehalose dimycolate; Mycolic acid; mAGP

The pathway described above: Mycolic acid biosynthesis - Sediminibacillus dalangtanensis
KEGG pathway sedd00074
Class: Metabolism > Lipid metabolism

Mycolic acids are alpha-alkyl, beta-hydroxy long-chain fatty acids, which are essential components of the cell walls of mycobacteria and related bacteria such as Nocardia and Rhodococcus. The structures of mycolic acids are composed of a meromycolic chain and an alpha-branch. Functional groups and carbon chain lengths vary depending on the genus, species and strain levels of bacteria. Corynebacteria also synthesize mycolic acids, called corynomycolic acids, which are shorter and less modified than mycobacterial mycolic acids. In mycobacteria, the biosynthetic pathway starts with de novo synthesis and elongation of fatty acids by FAS I and FAS II, respectively. FAS II products undergo further elongation, desaturation and modification to produce meromycolic acids, while carboxylation of very-long-chain acyl-CoA further elongated by FAS I yields carboxyacyl-CoA (alpha-branch). Mycolic beta-ketoester formed by condensation of the activated meromycolic chain and the carboxylated acyl chain, upon reduction, leads to the mature mycolate, TMM (trehalose monomycolate). Mycolyltransferase (Ag85) then catalyzes the transfer of a mycolate from TMM to the cell wall arabinogalactan and to other TMMs to form mAGP and TDM (trehalose dimycolate), respectively.

Related pathways
  Fatty acid biosynthesis; Starch and sucrose metabolism
